Organism: Zoysia japonica ssp. nagirizaki
Source: MapMan bin assignment (PLAZA 5.0)

Subgroup 1 (1):
Zjn_sc00012.1.g00140.1.am.mkhc

Subgroup 2 (1):
Zjn_sc00063.1.g01570.1.cf-es.mkhc

Subgroup 3 (1):
Zjn_sc00013.1.g01770.1.sm.mk

Subgroup 4 (1):
Zjn_sc00003.1.g08260.1.sm.mkhc

Subgroup 5 (2):
Zjn_sc00012.1.g10260.1.am.mk, Zjn_sc00099.1.g00650.1.am.mkhc

Subgroup 6 (1):
Zjn_sc00060.1.g00820.1.am.mkhc

Subgroup 7 (1):
Zjn_sc00004.1.g01480.1.sm.mkhc

MapMan bin: RNA processing > pre-mRNA splicing > spliceosome assembly and disassembly > RNA helicase activities
Identifier: 16.2.7.1
Parent bin: RNA processing > pre-mRNA splicing > spliceosome assembly and disassembly
Child terms with annotated genes: RNA processing > pre-mRNA splicing > spliceosome assembly and disassembly > RNA helicase activities > RNA helicase (Sub2) (1); RNA processing > pre-mRNA splicing > spliceosome assembly and disassembly > RNA helicase activities > RNA helicase (Prp5) (1); RNA processing > pre-mRNA splicing > spliceosome assembly and disassembly > RNA helicase activities > RNA helicase (Prp28) (1); RNA processing > pre-mRNA splicing > spliceosome assembly and disassembly > RNA helicase activities > RNA helicase (Brr2) (1); RNA processing > pre-mRNA splicing > spliceosome assembly and disassembly > RNA helicase activities > RNA helicase (Prp2) (2); RNA processing > pre-mRNA splicing > spliceosome assembly and disassembly > RNA helicase activities > RNA helicase (Prp16) (1); RNA processing > pre-mRNA splicing > spliceosome assembly and disassembly > RNA helicase activities > RNA helicase (Prp22) (1)
